Organism: Beta vulgaris subsp. vulgaris
Source: MapMan bin assignment (MapMan store resource 534)

Oxygenase (1):
bv8_197960_xmqm

Kinase (1):
bv6_143960_yapp

Multifunctional pyrophosphorylase (1):
bv1_010300_yuws

MapMan bin: Carbohydrate metabolism > nucleotide sugar biosynthesis > UDP-D-glucuronic acid biosynthesis > myo-inositol oxidation pathway (MIOP)
Identifier: 3.13.3.2
Parent bin: Carbohydrate metabolism > nucleotide sugar biosynthesis > UDP-D-glucuronic acid biosynthesis
Child terms with annotated genes: Carbohydrate metabolism > nucleotide sugar biosynthesis > UDP-D-glucuronic acid biosynthesis > myo-inositol oxidation pathway (MIOP) > myo-inositol oxygenase (1); Carbohydrate metabolism > nucleotide sugar biosynthesis > UDP-D-glucuronic acid biosynthesis > myo-inositol oxidation pathway (MIOP) > D-glucuronic acid kinase (1); Carbohydrate metabolism > nucleotide sugar biosynthesis > UDP-D-glucuronic acid biosynthesis > myo-inositol oxidation pathway (MIOP) > multifunctional UDP-monosaccharide pyrophosphorylase (1)
